Glycolysis in Saccharomyces cerevisiae S288C (part 1 of 2)
Subsystem of ecModel (Yeast-Species-GEMs, ec_Saccharomyces_cerevisiae_GEM), a genome-scale metabolic model of Saccharomyces cerevisiae S288C. It holds 279 reactions and 63 genes.

1. 3-methyl-2-oxobutanoate decarboxylase (arm) (arm_r_0062)
   3-methyl-2-oxobutanoate + H+ -> pmet_r_0062  (cytoplasm)
   Genes: MRK1 [YDL079C] or THI3 [YDL080C] or PDC6 [YGR087C] or PDC1 [YLR044C] or PDC5 [YLR134W]

2. 3-methyl-2-oxobutanoate decarboxylase (No1) (r_0062No1)
   pmet_r_0062 + 1.7361 prot_P50873 -> CO2 + isobutyraldehyde  (cytoplasm)
   Genes: MRK1 [YDL079C]

3. aldehyde dehydrogenase (isobutyl alcohol, NAD) (arm) (arm_r_0182)
   H+ + isobutyraldehyde + NADH -> pmet_r_0182  (cytoplasm)
   Genes: ADH5 [YBR145W] or SFA1 [YDL168W] or ADH3 [YMR083W] or ADH2 [YMR303C] or ADH1 [YOL086C]

4. aldehyde dehydrogenase (isobutyl alcohol, NAD) (No1) (r_0182No1)
   1.6876e-07 prot_P38113 + pmet_r_0182 -> isobutanol + NAD  (cytoplasm)
   Genes: ADH5 [YBR145W]

5. aldehyde dehydrogenase (isobutyl alcohol, NAD) (No2) (r_0182No2)
   1.6876e-07 prot_P32771 + pmet_r_0182 -> isobutanol + NAD  (cytoplasm)
   Genes: SFA1 [YDL168W]

6. aldehyde dehydrogenase (isobutyl alcohol, NAD) (No3) (r_0182No3)
   1.6876e-07 prot_P07246 + pmet_r_0182 -> isobutanol + NAD  (cytoplasm)
   Genes: ADH3 [YMR083W]

7. aldehyde dehydrogenase (isobutyl alcohol, NAD) (No4) (r_0182No4)
   1.6876e-07 prot_P00331 + pmet_r_0182 -> isobutanol + NAD  (cytoplasm)
   Genes: ADH2 [YMR303C]

8. aldehyde dehydrogenase (isobutyl alcohol, NAD) (No5) (r_0182No5)
   1.6876e-07 prot_P00330 + pmet_r_0182 -> isobutanol + NAD  (cytoplasm)
   Genes: ADH1 [YOL086C]

9. aldehyde dehydrogenase (isobutyl alcohol, NADP) (arm) (arm_r_0184)
   H+ + isobutyraldehyde + NADPH -> pmet_r_0184  (cytoplasm)
   Genes: ADH7 [YCR105W] or ADH6 [YMR318C]

10. aldehyde dehydrogenase (isobutyl alcohol, NADP) (No1) (r_0184No1)
   4.2735e-05 prot_P25377 + pmet_r_0184 -> isobutanol + NADP(+)  (cytoplasm)
   Genes: ADH7 [YCR105W]

11. aldehyde dehydrogenase (acetaldehyde, NADP) (arm) (arm_r_0173)
   acetaldehyde + H2O + NADP(+) -> pmet_r_0173  (cytoplasm)
   Genes: ALD5 [YER073W] or ALD4 [YOR374W] or ALD6 [YPL061W]

12. aldehyde dehydrogenase (acetaldehyde, NADP) (No1) (r_0173No1)
   pmet_r_0173 + 7.7375e-06 prot_P40047 -> acetate + 2 H+ + NADPH  (cytoplasm)
   Genes: ALD5 [YER073W]

13. acetyl-CoA synthetase (arm) (arm_r_0112)
   acetate + ATP + CoA -> pmet_r_0112  (cytoplasm)
   Genes: ACS1 [YAL054C] or ACS2 [YLR153C]

14. acetyl-CoA synthetase (No1) (r_0112No1)
   pmet_r_0112 + 4.1708e-06 prot_Q01574 -> acetyl-CoA + AMP + diphosphate  (cytoplasm)
   Genes: ACS1 [YAL054C]

15. acetyl-CoA synthetase (No2) (r_0112No2)
   pmet_r_0112 + 4.1708e-06 prot_P52910 -> acetyl-CoA + AMP + diphosphate  (cytoplasm)
   Genes: ACS2 [YLR153C]

16. aldehyde dehydrogenase (acetaldehyde, NADP) (No2) (r_0173No2)
   pmet_r_0173 + 7.7375e-06 prot_P46367 -> acetate + 2 H+ + NADPH  (cytoplasm)
   Genes: ALD4 [YOR374W]

17. aldehyde dehydrogenase (acetaldehyde, NADP) (No3) (r_0173No3)
   pmet_r_0173 + 3.655e-06 prot_P54115 -> acetate + 2 H+ + NADPH  (cytoplasm)
   Genes: ALD6 [YPL061W]

18. aldehyde dehydrogenase (indole-3-acetaldehyde, NADP) (arm) (arm_r_0177)
   H2O + indol-3-ylacetaldehyde + NADP(+) -> pmet_r_0177  (cytoplasm)
   Genes: ALD5 [YER073W] or ALD4 [YOR374W] or ALD6 [YPL061W]

19. aldehyde dehydrogenase (indole-3-acetaldehyde, NADP) (No1) (r_0177No1)
   3.9085e-06 prot_P40047 + pmet_r_0177 -> 2 H+ + indole-3-acetate + NADPH  (cytoplasm)
   Genes: ALD5 [YER073W]

20. aldehyde dehydrogenase (indole-3-acetaldehyde, NADP) (No2) (r_0177No2)
   3.9085e-06 prot_P46367 + pmet_r_0177 -> 2 H+ + indole-3-acetate + NADPH  (cytoplasm)
   Genes: ALD4 [YOR374W]

21. aldehyde dehydrogenase (indole-3-acetaldehyde, NADP) (No3) (r_0177No3)
   3.655e-06 prot_P54115 + pmet_r_0177 -> 2 H+ + indole-3-acetate + NADPH  (cytoplasm)
   Genes: ALD6 [YPL061W]

22. aldehyde dehydrogenase (isobutyl alcohol, NADP) (No2) (r_0184No2)
   4.2735e-05 prot_Q04894 + pmet_r_0184 -> isobutanol + NADP(+)  (cytoplasm)
   Genes: ADH6 [YMR318C]

23. 3-methyl-2-oxobutanoate decarboxylase (No2) (r_0062No2)
   pmet_r_0062 + 0.001462 prot_Q07471 -> CO2 + isobutyraldehyde  (cytoplasm)
   Genes: THI3 [YDL080C]

24. 3-methyl-2-oxobutanoate decarboxylase (No3) (r_0062No3)
   pmet_r_0062 + 4.8733e-07 prot_P26263 -> CO2 + isobutyraldehyde  (cytoplasm)
   Genes: PDC6 [YGR087C]

25. 3-methyl-2-oxobutanoate decarboxylase (No4) (r_0062No4)
   pmet_r_0062 + 4.8733e-07 prot_P06169 -> CO2 + isobutyraldehyde  (cytoplasm)
   Genes: PDC1 [YLR044C]

26. 3-methyl-2-oxobutanoate decarboxylase (No5) (r_0062No5)
   pmet_r_0062 + 4.8733e-07 prot_P16467 -> CO2 + isobutyraldehyde  (cytoplasm)
   Genes: PDC5 [YLR134W]

27. 3-methyl-2-oxopentanoate decarboxylase (arm) (arm_r_0064)
   (S)-3-methyl-2-oxopentanoate + H+ -> pmet_r_0064  (cytoplasm)
   Genes: MRK1 [YDL079C] or THI3 [YDL080C] or PDC6 [YGR087C] or PDC1 [YLR044C] or PDC5 [YLR134W]

28. 3-methyl-2-oxopentanoate decarboxylase (No1) (r_0064No1)
   1.7361 prot_P50873 + pmet_r_0064 -> 2-methylbutanal + CO2  (cytoplasm)
   Genes: MRK1 [YDL079C]

29. aldehyde dehydrogenase (2-methylbutanol, NAD) (arm) (arm_r_0166)
   2-methylbutanal + H+ + NADH -> pmet_r_0166  (cytoplasm)
   Genes: ADH5 [YBR145W] or SFA1 [YDL168W] or ADH3 [YMR083W] or ADH2 [YMR303C] or ADH1 [YOL086C]

30. aldehyde dehydrogenase (2-methylbutanol, NAD) (No1) (r_0166No1)
   1.6876e-07 prot_P38113 + pmet_r_0166 -> 2-methylbutanol + NAD  (cytoplasm)
   Genes: ADH5 [YBR145W]

31. aldehyde dehydrogenase (2-methylbutanol, NAD) (No2) (r_0166No2)
   pmet_r_0166 + 1.6876e-07 prot_P32771 -> 2-methylbutanol + NAD  (cytoplasm)
   Genes: SFA1 [YDL168W]

32. aldehyde dehydrogenase (2-methylbutanol, NAD) (No3) (r_0166No3)
   1.6876e-07 prot_P07246 + pmet_r_0166 -> 2-methylbutanol + NAD  (cytoplasm)
   Genes: ADH3 [YMR083W]

33. aldehyde dehydrogenase (2-methylbutanol, NAD) (No4) (r_0166No4)
   1.6876e-07 prot_P00331 + pmet_r_0166 -> 2-methylbutanol + NAD  (cytoplasm)
   Genes: ADH2 [YMR303C]

34. aldehyde dehydrogenase (2-methylbutanol, NAD) (No5) (r_0166No5)
   1.6876e-07 prot_P00330 + pmet_r_0166 -> 2-methylbutanol + NAD  (cytoplasm)
   Genes: ADH1 [YOL086C]

35. aldehyde dehydrogenase (2-methylbutanol, NADP) (arm) (arm_r_0168)
   2-methylbutanal + H+ + NADPH -> pmet_r_0168  (cytoplasm)
   Genes: ADH7 [YCR105W] or YPR1 [YDR368W] or ADH6 [YMR318C] or GCY1 [YOR120W]

36. aldehyde dehydrogenase (2-methylbutanol, NADP) (No1) (r_0168No1)
   pmet_r_0168 + 4.2735e-05 prot_P25377 -> 2-methylbutanol + NADP(+)  (cytoplasm)
   Genes: ADH7 [YCR105W]

37. aldehyde dehydrogenase (2-methylbutanol, NADP) (No2) (r_0168No2)
   2.3641e-06 prot_Q12458 + pmet_r_0168 -> 2-methylbutanol + NADP(+)  (cytoplasm)
   Genes: YPR1 [YDR368W]

38. aldehyde dehydrogenase (2-methylbutanol, NADP) (No3) (r_0168No3)
   pmet_r_0168 + 4.2735e-05 prot_Q04894 -> 2-methylbutanol + NADP(+)  (cytoplasm)
   Genes: ADH6 [YMR318C]

39. aldehyde dehydrogenase (2-methylbutanol, NADP) (No4) (r_0168No4)
   1.8624e-05 prot_P14065 + pmet_r_0168 -> 2-methylbutanol + NADP(+)  (cytoplasm)
   Genes: GCY1 [YOR120W]

40. 3-methyl-2-oxopentanoate decarboxylase (No2) (r_0064No2)
   0.001462 prot_Q07471 + pmet_r_0064 -> 2-methylbutanal + CO2  (cytoplasm)
   Genes: THI3 [YDL080C]

41. 3-methyl-2-oxopentanoate decarboxylase (No3) (r_0064No3)
   4.8733e-07 prot_P26263 + pmet_r_0064 -> 2-methylbutanal + CO2  (cytoplasm)
   Genes: PDC6 [YGR087C]

42. 3-methyl-2-oxopentanoate decarboxylase (No4) (r_0064No4)
   4.8733e-07 prot_P06169 + pmet_r_0064 -> 2-methylbutanal + CO2  (cytoplasm)
   Genes: PDC1 [YLR044C]

43. 3-methyl-2-oxopentanoate decarboxylase (No5) (r_0064No5)
   4.8733e-07 prot_P16467 + pmet_r_0064 -> 2-methylbutanal + CO2  (cytoplasm)
   Genes: PDC5 [YLR134W]

44. 4-methyl-2-oxopentanoate decarboxylase (arm) (arm_r_0072)
   4-methyl-2-oxopentanoate + H+ -> pmet_r_0072  (cytoplasm)
   Genes: MRK1 [YDL079C] or THI3 [YDL080C] or PDC6 [YGR087C] or PDC1 [YLR044C] or PDC5 [YLR134W]

45. 4-methyl-2-oxopentanoate decarboxylase (No1) (r_0072No1)
   1.7361 prot_P50873 + pmet_r_0072 -> 3-methylbutanal + CO2  (cytoplasm)
   Genes: MRK1 [YDL079C]

46. aldehyde dehydrogenase (isoamyl alcohol, NAD) (arm) (arm_r_0179)
   3-methylbutanal + H+ + NADH -> pmet_r_0179  (cytoplasm)
   Genes: ADH5 [YBR145W] or SFA1 [YDL168W] or ADH3 [YMR083W] or ADH2 [YMR303C] or ADH1 [YOL086C]

47. aldehyde dehydrogenase (isoamyl alcohol, NAD) (No1) (r_0179No1)
   1.6876e-07 prot_P38113 + pmet_r_0179 -> isoamylol + NAD  (cytoplasm)
   Genes: ADH5 [YBR145W]

48. aldehyde dehydrogenase (isoamyl alcohol, NAD) (No2) (r_0179No2)
   1.6876e-07 prot_P32771 + pmet_r_0179 -> isoamylol + NAD  (cytoplasm)
   Genes: SFA1 [YDL168W]

49. aldehyde dehydrogenase (isoamyl alcohol, NAD) (No3) (r_0179No3)
   1.6876e-07 prot_P07246 + pmet_r_0179 -> isoamylol + NAD  (cytoplasm)
   Genes: ADH3 [YMR083W]

50. aldehyde dehydrogenase (isoamyl alcohol, NAD) (No4) (r_0179No4)
   1.6876e-07 prot_P00331 + pmet_r_0179 -> isoamylol + NAD  (cytoplasm)
   Genes: ADH2 [YMR303C]

51. aldehyde dehydrogenase (isoamyl alcohol, NAD) (No5) (r_0179No5)
   1.6876e-07 prot_P00330 + pmet_r_0179 -> isoamylol + NAD  (cytoplasm)
   Genes: ADH1 [YOL086C]

52. aldehyde dehydrogenase (isoamyl alcohol, NADP) (arm) (arm_r_0181)
   3-methylbutanal + H+ + NADPH -> pmet_r_0181  (cytoplasm)
   Genes: ADH7 [YCR105W] or ADH6 [YMR318C]

53. aldehyde dehydrogenase (isoamyl alcohol, NADP) (No1) (r_0181No1)
   2.8993e-08 prot_P25377 + pmet_r_0181 -> isoamylol + NADP(+)  (cytoplasm)
   Genes: ADH7 [YCR105W]

54. aldehyde dehydrogenase (isoamyl alcohol, NADP) (No2) (r_0181No2)
   2.8993e-08 prot_Q04894 + pmet_r_0181 -> isoamylol + NADP(+)  (cytoplasm)
   Genes: ADH6 [YMR318C]

55. 4-methyl-2-oxopentanoate decarboxylase (No2) (r_0072No2)
   3.268e-05 prot_Q07471 + pmet_r_0072 -> 3-methylbutanal + CO2  (cytoplasm)
   Genes: THI3 [YDL080C]

56. 4-methyl-2-oxopentanoate decarboxylase (No3) (r_0072No3)
   3.268e-05 prot_P26263 + pmet_r_0072 -> 3-methylbutanal + CO2  (cytoplasm)
   Genes: PDC6 [YGR087C]

57. 4-methyl-2-oxopentanoate decarboxylase (No4) (r_0072No4)
   3.268e-05 prot_P06169 + pmet_r_0072 -> 3-methylbutanal + CO2  (cytoplasm)
   Genes: PDC1 [YLR044C]

58. 4-methyl-2-oxopentanoate decarboxylase (No5) (r_0072No5)
   3.268e-05 prot_P16467 + pmet_r_0072 -> 3-methylbutanal + CO2  (cytoplasm)
   Genes: PDC5 [YLR134W]

59. acetyl-CoA synthetase nuclear (arm) (arm_r_0114)
   acetate + ATP + CoA -> pmet_r_0114  (nucleus)
   Genes: ACS1 [YAL054C] or ACS2 [YLR153C]

60. acetyl-CoA synthetase nuclear (No1) (r_0114No1)
   4.1708e-06 prot_Q01574 [cytoplasm] + pmet_r_0114 [nucleus] -> acetyl-CoA [nucleus] + AMP [nucleus] + diphosphate [nucleus]
   Genes: ACS1 [YAL054C]

61. acetyl-CoA synthetase nuclear (No2) (r_0114No2)
   4.1708e-06 prot_P52910 [cytoplasm] + pmet_r_0114 [nucleus] -> acetyl-CoA [nucleus] + AMP [nucleus] + diphosphate [nucleus]
   Genes: ACS2 [YLR153C]

62. mitochondrial alcohol dehydrogenase (arm) (arm_r_0165)
   acetaldehyde + H+ + NADH -> pmet_r_0165  (mitochondrion)
   Genes: ADH5 [YBR145W] or ADH4 [YGL256W] or ADH3 [YMR083W] or ADH2 [YMR303C] or ADH1 [YOL086C]

63. mitochondrial alcohol dehydrogenase (No1) (r_0165No1)
   9.8155e-07 prot_P38113 [cytoplasm] + pmet_r_0165 [mitochondrion] -> ethanol [mitochondrion] + NAD [mitochondrion]
   Genes: ADH5 [YBR145W]

64. mitochondrial alcohol dehydrogenase (No2) (r_0165No2)
   pmet_r_0165 [mitochondrion] + 9.8155e-07 prot_P10127 [cytoplasm] -> ethanol [mitochondrion] + NAD [mitochondrion]
   Genes: ADH4 [YGL256W]

65. mitochondrial alcohol dehydrogenase (No3) (r_0165No3)
   9.8155e-07 prot_P07246 [cytoplasm] + pmet_r_0165 [mitochondrion] -> ethanol [mitochondrion] + NAD [mitochondrion]
   Genes: ADH3 [YMR083W]

66. mitochondrial alcohol dehydrogenase (No4) (r_0165No4)
   9.8155e-07 prot_P00331 [cytoplasm] + pmet_r_0165 [mitochondrion] -> ethanol [mitochondrion] + NAD [mitochondrion]
   Genes: ADH2 [YMR303C]

67. mitochondrial alcohol dehydrogenase (No5) (r_0165No5)
   9.8155e-07 prot_P00330 [cytoplasm] + pmet_r_0165 [mitochondrion] -> ethanol [mitochondrion] + NAD [mitochondrion]
   Genes: ADH1 [YOL086C]

68. aldehyde dehydrogenase (2-methylbutanol, NAD) (arm) (arm_r_0167)
   2-methylbutanal + H+ + NADH -> pmet_r_0167  (mitochondrion)
   Genes: ADH5 [YBR145W] or ADH4 [YGL256W] or ADH3 [YMR083W] or ADH2 [YMR303C] or ADH1 [YOL086C]

69. aldehyde dehydrogenase (2-methylbutanol, NAD) (No1) (r_0167No1)
   1.6876e-07 prot_P38113 [cytoplasm] + pmet_r_0167 [mitochondrion] -> 2-methylbutanol [mitochondrion] + NAD [mitochondrion]
   Genes: ADH5 [YBR145W]

70. aldehyde dehydrogenase (2-methylbutanol, NAD) (No2) (r_0167No2)
   1.6876e-07 prot_P10127 [cytoplasm] + pmet_r_0167 [mitochondrion] -> 2-methylbutanol [mitochondrion] + NAD [mitochondrion]
   Genes: ADH4 [YGL256W]

71. aldehyde dehydrogenase (2-methylbutanol, NAD) (No3) (r_0167No3)
   1.6876e-07 prot_P07246 [cytoplasm] + pmet_r_0167 [mitochondrion] -> 2-methylbutanol [mitochondrion] + NAD [mitochondrion]
   Genes: ADH3 [YMR083W]

72. aldehyde dehydrogenase (2-methylbutanol, NAD) (No4) (r_0167No4)
   1.6876e-07 prot_P00331 [cytoplasm] + pmet_r_0167 [mitochondrion] -> 2-methylbutanol [mitochondrion] + NAD [mitochondrion]
   Genes: ADH2 [YMR303C]

73. aldehyde dehydrogenase (2-methylbutanol, NAD) (No5) (r_0167No5)
   1.6876e-07 prot_P00330 [cytoplasm] + pmet_r_0167 [mitochondrion] -> 2-methylbutanol [mitochondrion] + NAD [mitochondrion]
   Genes: ADH1 [YOL086C]

74. aldehyde dehydrogenase (2-phenylethanol, NAD) (arm) (arm_r_0169)
   H+ + NADH + phenylacetaldehyde -> pmet_r_0169  (cytoplasm)
   Genes: ADH5 [YBR145W] or SFA1 [YDL168W] or ADH3 [YMR083W] or ADH2 [YMR303C] or ADH1 [YOL086C]

75. aldehyde dehydrogenase (2-phenylethanol, NAD) (No1) (r_0169No1)
   1.6876e-07 prot_P38113 + pmet_r_0169 -> 2-phenylethanol + NAD  (cytoplasm)
   Genes: ADH5 [YBR145W]

76. aldehyde dehydrogenase (2-phenylethanol, NAD) (No2) (r_0169No2)
   1.6876e-07 prot_P32771 + pmet_r_0169 -> 2-phenylethanol + NAD  (cytoplasm)
   Genes: SFA1 [YDL168W]

77. aldehyde dehydrogenase (2-phenylethanol, NAD) (No3) (r_0169No3)
   1.6876e-07 prot_P07246 + pmet_r_0169 -> 2-phenylethanol + NAD  (cytoplasm)
   Genes: ADH3 [YMR083W]

78. aldehyde dehydrogenase (2-phenylethanol, NAD) (No4) (r_0169No4)
   1.6876e-07 prot_P00331 + pmet_r_0169 -> 2-phenylethanol + NAD  (cytoplasm)
   Genes: ADH2 [YMR303C]

79. aldehyde dehydrogenase (2-phenylethanol, NAD) (No5) (r_0169No5)
   1.6876e-07 prot_P00330 + pmet_r_0169 -> 2-phenylethanol + NAD  (cytoplasm)
   Genes: ADH1 [YOL086C]

80. aldehyde dehydrogenase (2-phenylethanol, NAD) (arm) (arm_r_0170)
   H+ + NADH + phenylacetaldehyde -> pmet_r_0170  (mitochondrion)
   Genes: ADH5 [YBR145W] or ADH4 [YGL256W] or ADH3 [YMR083W] or ADH2 [YMR303C] or ADH1 [YOL086C]

81. aldehyde dehydrogenase (2-phenylethanol, NAD) (No1) (r_0170No1)
   1.6876e-07 prot_P38113 [cytoplasm] + pmet_r_0170 [mitochondrion] -> 2-phenylethanol [mitochondrion] + NAD [mitochondrion]
   Genes: ADH5 [YBR145W]

82. aldehyde dehydrogenase (2-phenylethanol, NAD) (No2) (r_0170No2)
   1.6876e-07 prot_P10127 [cytoplasm] + pmet_r_0170 [mitochondrion] -> 2-phenylethanol [mitochondrion] + NAD [mitochondrion]
   Genes: ADH4 [YGL256W]

83. aldehyde dehydrogenase (2-phenylethanol, NAD) (No3) (r_0170No3)
   1.6876e-07 prot_P07246 [cytoplasm] + pmet_r_0170 [mitochondrion] -> 2-phenylethanol [mitochondrion] + NAD [mitochondrion]
   Genes: ADH3 [YMR083W]

84. aldehyde dehydrogenase (2-phenylethanol, NAD) (No4) (r_0170No4)
   1.6876e-07 prot_P00331 [cytoplasm] + pmet_r_0170 [mitochondrion] -> 2-phenylethanol [mitochondrion] + NAD [mitochondrion]
   Genes: ADH2 [YMR303C]

85. aldehyde dehydrogenase (2-phenylethanol, NAD) (No5) (r_0170No5)
   1.6876e-07 prot_P00330 [cytoplasm] + pmet_r_0170 [mitochondrion] -> 2-phenylethanol [mitochondrion] + NAD [mitochondrion]
   Genes: ADH1 [YOL086C]

86. aldehyde dehydrogenase (2-phenylethanol, NADP) (arm) (arm_r_0171)
   H+ + NADPH + phenylacetaldehyde -> pmet_r_0171  (cytoplasm)
   Genes: ADH7 [YCR105W] or ADH6 [YMR318C]

87. aldehyde dehydrogenase (2-phenylethanol, NADP) (No1) (r_0171No1)
   4.2735e-05 prot_P25377 + pmet_r_0171 -> 2-phenylethanol + NADP(+)  (cytoplasm)
   Genes: ADH7 [YCR105W]

88. aldehyde dehydrogenase (2-phenylethanol, NADP) (No2) (r_0171No2)
   4.2735e-05 prot_Q04894 + pmet_r_0171 -> 2-phenylethanol + NADP(+)  (cytoplasm)
   Genes: ADH6 [YMR318C]

89. aldehyde dehydrogenase (3-aminopropanal, NAD) (arm) (arm_r_0172)
   3-aminopropanal + H2O + NAD -> pmet_r_0172  (cytoplasm)
   Genes: HFD1 [YMR110C] or ALD3 [YMR169C] or ALD2 [YMR170C]

90. aldehyde dehydrogenase (3-aminopropanal, NAD) (No1) (r_0172No1)
   pmet_r_0172 + 4.1152e-06 prot_Q04458 -> beta-alanine + 2 H+ + NADH  (cytoplasm)
   Genes: HFD1 [YMR110C]

91. aldehyde dehydrogenase (3-aminopropanal, NAD) (No2) (r_0172No2)
   pmet_r_0172 + 4.1152e-06 prot_P54114 -> beta-alanine + 2 H+ + NADH  (cytoplasm)
   Genes: ALD3 [YMR169C]

92. aldehyde dehydrogenase (3-aminopropanal, NAD) (No3) (r_0172No3)
   pmet_r_0172 + 4.1152e-06 prot_P47771 -> beta-alanine + 2 H+ + NADH  (cytoplasm)
   Genes: ALD2 [YMR170C]

93. aldehyde dehydrogenase (acetylaldehyde, NAD) (arm) (arm_r_0174)
   acetaldehyde + H2O + NAD -> pmet_r_0174  (mitochondrion)
   Genes: ALD5 [YER073W] or ALD4 [YOR374W] or ALD6 [YPL061W]

94. aldehyde dehydrogenase (acetylaldehyde, NAD) (No1) (r_0174No1)
   7.7375e-06 prot_P40047 [cytoplasm] + pmet_r_0174 [mitochondrion] -> acetate [mitochondrion] + 2 H+ [mitochondrion] + NADH [mitochondrion]
   Genes: ALD5 [YER073W]

95. acetyl-CoA synthetase (arm) (arm_r_0113)
   acetate + ATP + CoA -> pmet_r_0113  (mitochondrion)
   Genes: ACS1 [YAL054C] or ACS2 [YLR153C]

96. acetyl-CoA synthetase (No1) (r_0113No1)
   4.1708e-06 prot_Q01574 [cytoplasm] + pmet_r_0113 [mitochondrion] -> acetyl-CoA [mitochondrion] + AMP [mitochondrion] + diphosphate [mitochondrion]
   Genes: ACS1 [YAL054C]

97. acetyl-CoA synthetase (No2) (r_0113No2)
   4.1708e-06 prot_P52910 [cytoplasm] + pmet_r_0113 [mitochondrion] -> acetyl-CoA [mitochondrion] + AMP [mitochondrion] + diphosphate [mitochondrion]
   Genes: ACS2 [YLR153C]

98. aldehyde dehydrogenase (acetylaldehyde, NAD) (No2) (r_0174No2)
   7.7375e-06 prot_P46367 [cytoplasm] + pmet_r_0174 [mitochondrion] -> acetate [mitochondrion] + 2 H+ [mitochondrion] + NADH [mitochondrion]
   Genes: ALD4 [YOR374W]

99. aldehyde dehydrogenase (acetylaldehyde, NAD) (No3) (r_0174No3)
   3.655e-06 prot_P54115 [cytoplasm] + pmet_r_0174 [mitochondrion] -> acetate [mitochondrion] + 2 H+ [mitochondrion] + NADH [mitochondrion]
   Genes: ALD6 [YPL061W]

100. aldehyde dehydrogenase (acetylaldehyde, NADP) (arm) (arm_r_0175)
   acetaldehyde + H2O + NADP(+) -> pmet_r_0175  (mitochondrion)
   Genes: ALD5 [YER073W] or ALD4 [YOR374W] or ALD6 [YPL061W]

101. aldehyde dehydrogenase (acetylaldehyde, NADP) (No1) (r_0175No1)
   7.7375e-06 prot_P40047 [cytoplasm] + pmet_r_0175 [mitochondrion] -> acetate [mitochondrion] + 2 H+ [mitochondrion] + NADPH [mitochondrion]
   Genes: ALD5 [YER073W]

102. aldehyde dehydrogenase (acetylaldehyde, NADP) (No2) (r_0175No2)
   7.7375e-06 prot_P46367 [cytoplasm] + pmet_r_0175 [mitochondrion] -> acetate [mitochondrion] + 2 H+ [mitochondrion] + NADPH [mitochondrion]
   Genes: ALD4 [YOR374W]

103. aldehyde dehydrogenase (acetylaldehyde, NADP) (No3) (r_0175No3)
   3.655e-06 prot_P54115 [cytoplasm] + pmet_r_0175 [mitochondrion] -> acetate [mitochondrion] + 2 H+ [mitochondrion] + NADPH [mitochondrion]
   Genes: ALD6 [YPL061W]

104. aldehyde dehydrogenase (indole-3-acetaldehyde, NAD) (arm) (arm_r_0176)
   H2O + indol-3-ylacetaldehyde + NAD -> pmet_r_0176  (mitochondrion)
   Genes: ALD5 [YER073W] or ALD4 [YOR374W] or ALD6 [YPL061W]

105. aldehyde dehydrogenase (indole-3-acetaldehyde, NAD) (No1) (r_0176No1)
   3.9085e-06 prot_P40047 [cytoplasm] + pmet_r_0176 [mitochondrion] -> 2 H+ [mitochondrion] + indole-3-acetate [mitochondrion] + NADH [mitochondrion]
   Genes: ALD5 [YER073W]

106. aldehyde dehydrogenase (indole-3-acetaldehyde, NAD) (No2) (r_0176No2)
   3.9085e-06 prot_P46367 [cytoplasm] + pmet_r_0176 [mitochondrion] -> 2 H+ [mitochondrion] + indole-3-acetate [mitochondrion] + NADH [mitochondrion]
   Genes: ALD4 [YOR374W]

107. aldehyde dehydrogenase (indole-3-acetaldehyde, NAD) (No3) (r_0176No3)
   3.655e-06 prot_P54115 [cytoplasm] + pmet_r_0176 [mitochondrion] -> 2 H+ [mitochondrion] + indole-3-acetate [mitochondrion] + NADH [mitochondrion]
   Genes: ALD6 [YPL061W]

108. aldehyde dehydrogenase (indole-3-acetaldehyde, NADP) (arm) (arm_r_0178)
   H2O + indol-3-ylacetaldehyde + NADP(+) -> pmet_r_0178  (mitochondrion)
   Genes: ALD5 [YER073W] or ALD4 [YOR374W] or ALD6 [YPL061W]

109. aldehyde dehydrogenase (indole-3-acetaldehyde, NADP) (No1) (r_0178No1)
   3.9085e-06 prot_P40047 [cytoplasm] + pmet_r_0178 [mitochondrion] -> 2 H+ [mitochondrion] + indole-3-acetate [mitochondrion] + NADPH [mitochondrion]
   Genes: ALD5 [YER073W]

110. aldehyde dehydrogenase (indole-3-acetaldehyde, NADP) (No2) (r_0178No2)
   3.9085e-06 prot_P46367 [cytoplasm] + pmet_r_0178 [mitochondrion] -> 2 H+ [mitochondrion] + indole-3-acetate [mitochondrion] + NADPH [mitochondrion]
   Genes: ALD4 [YOR374W]

111. aldehyde dehydrogenase (indole-3-acetaldehyde, NADP) (No3) (r_0178No3)
   3.655e-06 prot_P54115 [cytoplasm] + pmet_r_0178 [mitochondrion] -> 2 H+ [mitochondrion] + indole-3-acetate [mitochondrion] + NADPH [mitochondrion]
   Genes: ALD6 [YPL061W]

112. aldehyde dehydrogenase (isoamyl alcohol, NAD) (arm) (arm_r_0180)
   3-methylbutanal + H+ + NADH -> pmet_r_0180  (mitochondrion)
   Genes: ADH5 [YBR145W] or ADH4 [YGL256W] or ADH3 [YMR083W] or ADH2 [YMR303C] or ADH1 [YOL086C]

113. aldehyde dehydrogenase (isoamyl alcohol, NAD) (No1) (r_0180No1)
   1.6876e-07 prot_P38113 [cytoplasm] + pmet_r_0180 [mitochondrion] -> isoamylol [mitochondrion] + NAD [mitochondrion]
   Genes: ADH5 [YBR145W]

114. aldehyde dehydrogenase (isoamyl alcohol, NAD) (No2) (r_0180No2)
   1.6876e-07 prot_P10127 [cytoplasm] + pmet_r_0180 [mitochondrion] -> isoamylol [mitochondrion] + NAD [mitochondrion]
   Genes: ADH4 [YGL256W]

115. aldehyde dehydrogenase (isoamyl alcohol, NAD) (No3) (r_0180No3)
   1.6876e-07 prot_P07246 [cytoplasm] + pmet_r_0180 [mitochondrion] -> isoamylol [mitochondrion] + NAD [mitochondrion]
   Genes: ADH3 [YMR083W]

116. aldehyde dehydrogenase (isoamyl alcohol, NAD) (No4) (r_0180No4)
   1.6876e-07 prot_P00331 [cytoplasm] + pmet_r_0180 [mitochondrion] -> isoamylol [mitochondrion] + NAD [mitochondrion]
   Genes: ADH2 [YMR303C]

117. aldehyde dehydrogenase (isoamyl alcohol, NAD) (No5) (r_0180No5)
   1.6876e-07 prot_P00330 [cytoplasm] + pmet_r_0180 [mitochondrion] -> isoamylol [mitochondrion] + NAD [mitochondrion]
   Genes: ADH1 [YOL086C]

118. aldehyde dehydrogenase (isobutyl alcohol, NAD) (arm) (arm_r_0183)
   H+ + isobutyraldehyde + NADH -> pmet_r_0183  (mitochondrion)
   Genes: ADH5 [YBR145W] or ADH4 [YGL256W] or ADH3 [YMR083W] or ADH2 [YMR303C] or ADH1 [YOL086C]

119. aldehyde dehydrogenase (isobutyl alcohol, NAD) (No1) (r_0183No1)
   1.6876e-07 prot_P38113 [cytoplasm] + pmet_r_0183 [mitochondrion] -> isobutanol [mitochondrion] + NAD [mitochondrion]
   Genes: ADH5 [YBR145W]

120. aldehyde dehydrogenase (isobutyl alcohol, NAD) (No2) (r_0183No2)
   1.6876e-07 prot_P10127 [cytoplasm] + pmet_r_0183 [mitochondrion] -> isobutanol [mitochondrion] + NAD [mitochondrion]
   Genes: ADH4 [YGL256W]

121. aldehyde dehydrogenase (isobutyl alcohol, NAD) (No3) (r_0183No3)
   1.6876e-07 prot_P07246 [cytoplasm] + pmet_r_0183 [mitochondrion] -> isobutanol [mitochondrion] + NAD [mitochondrion]
   Genes: ADH3 [YMR083W]

122. aldehyde dehydrogenase (isobutyl alcohol, NAD) (No4) (r_0183No4)
   1.6876e-07 prot_P00331 [cytoplasm] + pmet_r_0183 [mitochondrion] -> isobutanol [mitochondrion] + NAD [mitochondrion]
   Genes: ADH2 [YMR303C]

123. aldehyde dehydrogenase (isobutyl alcohol, NAD) (No5) (r_0183No5)
   1.6876e-07 prot_P00330 [cytoplasm] + pmet_r_0183 [mitochondrion] -> isobutanol [mitochondrion] + NAD [mitochondrion]
   Genes: ADH1 [YOL086C]

124. aldehyde dehydrogenase (phenylacetaldehyde, NAD) (arm) (arm_r_0185)
   H2O + NAD + phenylacetaldehyde -> pmet_r_0185  (cytoplasm)
   Genes: ALD3 [YMR169C] or ALD2 [YMR170C]

125. aldehyde dehydrogenase (phenylacetaldehyde, NAD) (No1) (r_0185No1)
   5.5556e-06 prot_P54114 + pmet_r_0185 -> 2 H+ + NADH + phenylacetic acid  (cytoplasm)
   Genes: ALD3 [YMR169C]

126. aldehyde dehydrogenase (phenylacetaldehyde, NAD) (No2) (r_0185No2)
   5.5556e-06 prot_P47771 + pmet_r_0185 -> 2 H+ + NADH + phenylacetic acid  (cytoplasm)
   Genes: ALD2 [YMR170C]

127. aldehyde dehydrogenase (tryptophol, NAD) (arm) (arm_r_0187)
   H+ + indol-3-ylacetaldehyde + NADH -> pmet_r_0187  (mitochondrion)
   Genes: ADH5 [YBR145W] or ADH4 [YGL256W] or ADH3 [YMR083W] or ADH2 [YMR303C] or ADH1 [YOL086C]

128. aldehyde dehydrogenase (tryptophol, NAD) (No1) (r_0187No1)
   1.6876e-07 prot_P38113 [cytoplasm] + pmet_r_0187 [mitochondrion] -> NAD [mitochondrion] + tryptophol [mitochondrion]
   Genes: ADH5 [YBR145W]

129. aldehyde dehydrogenase (tryptophol, NAD) (No2) (r_0187No2)
   1.6876e-07 prot_P10127 [cytoplasm] + pmet_r_0187 [mitochondrion] -> NAD [mitochondrion] + tryptophol [mitochondrion]
   Genes: ADH4 [YGL256W]

130. aldehyde dehydrogenase (tryptophol, NAD) (No3) (r_0187No3)
   1.6876e-07 prot_P07246 [cytoplasm] + pmet_r_0187 [mitochondrion] -> NAD [mitochondrion] + tryptophol [mitochondrion]
   Genes: ADH3 [YMR083W]

131. aldehyde dehydrogenase (tryptophol, NAD) (No4) (r_0187No4)
   1.6876e-07 prot_P00331 [cytoplasm] + pmet_r_0187 [mitochondrion] -> NAD [mitochondrion] + tryptophol [mitochondrion]
   Genes: ADH2 [YMR303C]

132. aldehyde dehydrogenase (tryptophol, NAD) (No5) (r_0187No5)
   1.6876e-07 prot_P00330 [cytoplasm] + pmet_r_0187 [mitochondrion] -> NAD [mitochondrion] + tryptophol [mitochondrion]
   Genes: ADH1 [YOL086C]

133. Aminobutyraldehyde dehydrogenase (arm) (arm_r_0201)
   4-aminobutanal + H2O + NAD -> pmet_r_0201  (mitochondrion)
   Genes: ALD5 [YER073W] or ALD4 [YOR374W] or ALD6 [YPL061W]

134. Aminobutyraldehyde dehydrogenase (No1) (r_0201No1)
   3.9085e-06 prot_P40047 [cytoplasm] + pmet_r_0201 [mitochondrion] -> gamma-aminobutyrate [mitochondrion] + 2 H+ [mitochondrion] + NADH [mitochondrion]
   Genes: ALD5 [YER073W]

135. Aminobutyraldehyde dehydrogenase (No2) (r_0201No2)
   3.9085e-06 prot_P46367 [cytoplasm] + pmet_r_0201 [mitochondrion] -> gamma-aminobutyrate [mitochondrion] + 2 H+ [mitochondrion] + NADH [mitochondrion]
   Genes: ALD4 [YOR374W]

136. Aminobutyraldehyde dehydrogenase (No3) (r_0201No3)
   3.655e-06 prot_P54115 [cytoplasm] + pmet_r_0201 [mitochondrion] -> gamma-aminobutyrate [mitochondrion] + 2 H+ [mitochondrion] + NADH [mitochondrion]
   Genes: ALD6 [YPL061W]

137. formaldehyde dehydrogenase (No1) (r_0443No1)
   formaldehyde + glutathione + NAD + 0.00021701 prot_P32771 -> H+ + NADH + S-formylglutathione  (cytoplasm)
   Genes: SFA1 [YDL168W]

138. glycine cleavage system (No1) (r_0501No1)
   L-glycine [mitochondrion] + NAD [mitochondrion] + THF [mitochondrion] + 1.6898e-07 prot_P09624 [cytoplasm] + 1.6898e-07 prot_P39726 [cytoplasm] + 1.6898e-07 prot_P48015 [cytoplasm] + 1.6898e-07 prot_P49095 [cytoplasm] -> 5,10-methylenetetrahydrofolate [mitochondrion] + ammonium [mitochondrion] + CO2 [mitochondrion] + NADH [mitochondrion]
   Genes: GCV3 [YAL044C] and GCV1 [YDR019C] and LPD1 [YFL018C] and GCV2 [YMR189W]